# Glyoxylate and dicarboxylate metabolism - Ammodytes marinus (lesser sand-eel)
KEGG pathway ammm00630
Organism: Ammodytes marinus (lesser sand-eel)
The steps and any description are KEGG's general ones. This genome's genes are matched to them by orthology.
Only part of this genome's gene assignments is listed here.
Class: Metabolism > Carbohydrate metabolism

## Reactions
- Propanoyl-CoA => (S)-Methylmalonyl-CoA. ATP + Propanoyl-CoA + HCO3- <=> ADP + Orthophosphate + (S)-Methylmalonyl-CoA (R01859, EC 6.4.1.3). Catalysed by propionyl-CoA carboxylase beta subunit: pccb (307261404).
- (R)-Methylmalonyl-CoA <=> Succinyl-CoA (R00833, EC 5.4.99.2). Catalysed by methylmalonyl-CoA mutase: mmut (307266214).
- Hydrogen peroxide => Oxygen. 2 Hydrogen peroxide <=> Oxygen + 2 H2O (R00009, EC 1.11.1.6). Catalysed by catalase: cat (307250291).
- Glyoxylate + L-Glutamate => 2-Oxoglutarate + Glycine. Glycine + 2-Oxoglutarate <=> Glyoxylate + L-Glutamate (R00372, EC 2.6.1.44). Catalysed by alanine-glyoxylate transaminase / serine-glyoxylate transaminase / serine-pyruvate transaminase: agxta (307254350), agxtb (307255217).
- Glyoxylate => Glycine. L-Alanine + Glyoxylate <=> Pyruvate + Glycine (R00369, EC 2.6.1.44). Catalysed by alanine-glyoxylate transaminase / serine-glyoxylate transaminase / serine-pyruvate transaminase: agxta, agxtb.
- L-Serine + Glyoxylate <=> Hydroxypyruvate + Glycine (R00588, EC 2.6.1.45). Catalysed by alanine-glyoxylate transaminase / serine-glyoxylate transaminase / serine-pyruvate transaminase: agxta, agxtb.
- Hydroxypyruvate => D-Glycerate. D-Glycerate + NAD+ <=> Hydroxypyruvate + NADH + H+ (R01388, EC 1.1.1.81). Catalysed by glyoxylate/hydroxypyruvate reductase: grhprb (307252098), grhpra (307256107).
- Hydroxypyruvate => D-Glycerate. D-Glycerate + NADP+ <=> Hydroxypyruvate + NADPH + H+ (R01392, EC 1.1.1.79, 1.1.1.81). Catalysed by glyoxylate/hydroxypyruvate reductase: grhprb, grhpra.
- Glycine => Ammonia. Glycine + Tetrahydrofolate + NAD+ <=> 5,10-Methylenetetrahydrofolate + Ammonia + CO2 + NADH + H+ (R01221, EC 1.4.1.27). Catalysed by dihydrolipoyl dehydrogenase: dld (307250756); glycine cleavage system T protein (aminomethyltransferase): amt (307252768).
- Citrate <=> cis-Aconitate. Citrate <=> cis-Aconitate + H2O (R01325, EC 4.2.1.3). Catalysed by aconitate hydratase: LOC307262525 (307262525), aco2 (307266605), aco1 (307269068).
- cis-Aconitate <=> Isocitrate. Isocitrate <=> cis-Aconitate + H2O (R01900, EC 4.2.1.3). Catalysed by aconitate hydratase: LOC307262525, aco2, aco1.
- (S)-Malate <=> Oxaloacetate. (S)-Malate + NAD+ <=> Oxaloacetate + NADH + H+ (R00342, EC 1.1.1.37). Catalysed by malate dehydrogenase: mdh2 (307259805).
- Glycolate <=> Glyoxylate. Glycolate + NADP+ <=> Glyoxylate + NADPH + H+ (R00465, EC 1.1.1.79). Catalysed by glyoxylate/hydroxypyruvate reductase: grhprb, grhpra.
- Acetate => Acetyl-CoA. ATP + Acetate + CoA <=> AMP + Diphosphate + Acetyl-CoA (R00235, EC 6.2.1.1). Catalysed by acetyl-CoA synthetase: LOC307252789 (307252789), acss2l (307255203), acss1 (307266006).
